MapMan bin: Lipid metabolism > fatty acid biosynthesis > endoplasmic reticulum-localized fatty acid elongase (FAE) system > fatty acid elongation complex > 3-hydroxyacyl-CoA dehydratase (HCD)
Species: Eucalyptus grandis
Database: MapMan bin assignment (PLAZA 5.0)
Identifier: 5.1.6.1.2
Parent bin: Lipid metabolism > fatty acid biosynthesis > endoplasmic reticulum-localized fatty acid elongase (FAE) system > fatty acid elongation complex

Genes assigned to this bin (1):
- LOC104426317 (very-long-chain (3R)-3-hydroxyacyl-CoA dehydratase PASTICCINO 2A)
